Sulfur metabolism - Erysipelothrix larvae
KEGG pathway erl00920
Organism: Erysipelothrix larvae (Prokaryotes > Bacteria > other Bacillota > Erysipelothrix)
The steps and any description are KEGG's general ones. This genome's genes are matched to them by orthology.
Class: Metabolism > Energy metabolism

Cysteine biosynthesis, serine => cysteine (module M00021, complete in this genome):
1. L-Serine => O-Acetyl-L-serine. L-Serine + Acetyl-CoA <=> O-Acetyl-L-serine + CoA (R00586, EC 2.3.1.30). Catalysed by serine O-acetyltransferase: AOC36_09840.
2. O-Acetyl-L-serine + Hydrogen sulfide => L-Cysteine. O-Acetyl-L-serine + Hydrogen sulfide <=> L-Cysteine + Acetate (R00897, EC 2.5.1.47). Catalysed by cysteine synthase: AOC36_06040.

Further reactions:
* 3'-Phosphoadenylyl sulfate => Adenylyl sulfate. 3'-Phosphoadenylyl sulfate + H2O <=> Adenylyl sulfate + Orthophosphate (R00508, EC 3.1.3.7). Catalysed by bifunctional oligoribonuclease and PAP phosphatase NrnA: AOC36_04720.
* Alkanesulfonate => Sulfite. Alkanesulfonate + Reduced FMN + Oxygen <=> Aldehyde + FMN + Sulfite + H2O (R07210, EC 1.14.14.5). Catalysed by FMN reductase: AOC36_01600.
* Methanesulfonic acid => Sulfite. Methanesulfonic acid + Reduced FMN + Oxygen <=> FMN + Sulfite + H2O + Formaldehyde (R10206, EC 1.14.14.34, 1.14.14.5). Catalysed by FMN reductase: AOC36_01600.

Modules complete in this genome:
* Cysteine biosynthesis, serine => cysteine (M00021)
